Organism: Physcomitrium patens
Source: MapMan bin assignment (PLAZA 5.0)

Genes assigned to this bin (1):
- LOC112295430 (ATP-dependent DNA helicase 2 subunit KU70)

MapMan bin: DNA damage response > nonhomologous end-joining (NHEJ) repair > Ku70-Ku80 helicase complex > component KU70
Identifier: 14.4.1.1
Parent bin: DNA damage response > nonhomologous end-joining (NHEJ) repair > Ku70-Ku80 helicase complex
